Spermidine biosynthesis in Clostridium uliginosum

Class: Amine and polyamine biosynthesis. Proteins placed by automatic annotation (unreviewed entries).

Sub-pathway: spermidine from putrescine
Step 1 of 1: spermidine synthase (EC 2.5.1.16). Genes: speE (SAMN05421842_12041, A0A1I1Q052)
  S-adenosyl 3-(methylsulfanyl)propylamine + putrescine = S-methyl-5'-thioadenosine + spermidine + H(+) [RHEA:12721]
